CDP-diacylglycerol biosynthesis in Roseovarius albus

Class: Phospholipid metabolism. Proteins placed by automatic annotation (unreviewed entries).

Sub-pathway: CDP-diacylglycerol from sn-glycerol 3-phosphate
Step 1 of 3: glycerol-3-phosphate 1-O-acyltransferase (EC 2.3.1.15). Genes: plsB (ROA7450_02731, A0A1X6ZK59)
  sn-glycerol 3-phosphate + an acyl-CoA = a 1-acyl-sn-glycero-3-phosphate + CoA [RHEA:15325]
Step 3 of 3: phosphatidate cytidylyltransferase (EC 2.7.7.41). Genes: cdsA_2 (ROA7450_01658, A0A1X6YZJ7)
  a 1,2-diacyl-sn-glycero-3-phosphate + CTP + H(+) = a CDP-1,2-diacyl-sn-glycerol + diphosphate [RHEA:16229]
